Protein modification > phosphorylation > TKL protein kinase superfamily > RLCK-VII receptor-like protein kinase families > receptor-like protein kinase (RLCK-VIIa)
Allium sativum, MapMan bin assignment (PLAZA 5.0)

Identifier: 18.4.1.37.1
Parent bin: Protein modification > phosphorylation > TKL protein kinase superfamily > RLCK-VII receptor-like protein kinase families

Genes assigned to this bin (53):
- Asa0G00344
- Asa1G01977
- Asa2G00785
- Asa2G01014
- Asa2G01494
- Asa2G02886
- Asa2G03439
- Asa2G03606
- Asa2G04457
- Asa2G06513
- Asa3G01261
- Asa3G01333
- Asa3G01334
- Asa3G01374
- Asa3G01738
- Asa3G03186
- Asa3G03187
- Asa4G00717
- Asa4G00871
- Asa4G01572
- Asa4G01972
- Asa4G02295
- Asa4G03284
- Asa4G04521
- Asa4G05495
- Asa5G03632
- Asa5G04347
- Asa5G04358
- Asa5G06051
- Asa6G00766
- Asa6G03088
- Asa6G03772
- Asa6G03773
- Asa6G04391
- Asa6G04424
- Asa6G05021
- Asa6G06251
- Asa7G00662
- Asa7G01403
- Asa7G03730
- Asa7G04073
- Asa7G04979
- Asa7G05382
- Asa7G05603
- Asa7G05618
- Asa7G06582
- Asa7G06589
- Asa7G07060
- Asa8G00578
- Asa8G02449
- Asa8G05216
- Asa8G05279
- Asa8G05621
